MapMan bin: Vesicle trafficking > endocytic trafficking > ESCRT-mediated sorting > VPS4-VTA1 ESCRT-disassembly complex > ATPase component VPS4/SKD1
Species: Solanum tuberosum
Database: MapMan bin assignment (PLAZA 5.0)
Identifier: 22.4.1.4.1
Parent bin: Vesicle trafficking > endocytic trafficking > ESCRT-mediated sorting > VPS4-VTA1 ESCRT-disassembly complex

Genes assigned to this bin (2):
- LOC102603396 (protein SUPPRESSOR OF K(+) TRANSPORT GROWTH DEFECT 1-like)
- LOC102588422 (protein SUPPRESSOR OF K(+) TRANSPORT GROWTH DEFECT 1-like)
